# Secondary bile acid biosynthesis - Campylobacter hominis
KEGG pathway cha00121
Organism: Campylobacter hominis (Prokaryotes > Bacteria > Campylobacterota > Campylobacter)
Projected from a reference pathway through KEGG orthologs, so not all of it need apply to this organism.
Class: Metabolism > Lipid metabolism

Genes:
* CHAB381_0584: 7-alpha-hydroxysteroid dehydrogenase [K00076; EC 1.1.1.159]
